Various types of N-glycan biosynthesis - Thunnus thynnus (Atlantic bluefin tuna)
KEGG pathway tty00513
Organism: Thunnus thynnus (Atlantic bluefin tuna) (Eukaryotes > Animals > Fishes > other Teleostei)
Genes are placed on KEGG's reference pathway by orthology. The organism may not use every step.
Class: Metabolism > Glycan biosynthesis and metabolism

[Reactions]
  (Glc)3 (GlcNAc)2 (Man)9 (PP-Dol)1 + Protein asparagine => Dolichyl diphosphate + (Glc)3 (GlcNAc)2 (Man)9 (Asn)1. Protein asparagine + G00008 <=> Dolichyl diphosphate + G00009 (R05976, EC 2.4.99.18). Catalysed by dolichyl-diphosphooligosaccharide---protein glycosyltransferase subunit 4: ost4 (137168995); dolichyl-diphosphooligosaccharide---protein glycosyltransferase subunit 1 (ribophorin I): rpn1 (137181948); dolichyl-diphosphooligosaccharide---protein glycosyltransferase subunit 2 (ribophorin II): rpn2 (137182064); dolichyl-diphosphooligosaccharide---protein glycosyltransferase subunit DAD1/OST2: dad1 (137193701); dolichyl-diphosphooligosaccharide---protein glycosyltransferase subunit DDOST/WBP1: ddost (137184160); dolichyl-diphosphooligosaccharide---protein glycosyltransferase subunit MAGT1/TUSC3: tusc3 (137176257), 137188876; oligosaccharyltransferase complex subunit OSTC: ostc (137174068); transmembrane protein 258: tmem258 (137183121); dolichyl-diphosphooligosaccharide--protein glycosyltransferase subunit KCP2: krtcap2 (137191393).
  (GlcNAc)2 (Man)9 (Asn)1 => (GlcNAc)2 (Man)8 (Asn)1. H2O + G00011 <=> D-Mannose + G10694 (R06722, EC 3.2.1.209). Catalysed by endoplasmic reticulum Man9GlcNAc2 1,2-alpha-mannosidase: man1b1a (137170733), man1b1b (137190921).
  (GlcNAc)2 (Man)8 (Asn)1 => (GlcNAc)2 (Man)5 (Asn)1. G10694 + 3 H2O <=> G00012 + 3 D-Mannose (R12479, EC 3.2.1.113). Catalysed by mannosyl-oligosaccharide alpha-1,2-mannosidase: man1a1 (137169838), 137191070, man1a2 (137193101).
  (GlcNAc)2 (Man)5 (Asn)1 => (GlcNAc)3 (Man)5 (Asn)1. UDP-N-acetyl-D-glucosamine + G00012 <=> UDP + G00013 (R05983, EC 2.4.1.101). Catalysed by alpha-1,3-mannosyl-glycoprotein beta-1,2-N-acetylglucosaminyltransferase: mgat1a (137190991), mgat1b (137198086).
  (GlcNAc)3 (Man)5 (Asn)1 => (GlcNAc)3 (Man)3 (Asn)1. G00013 + 2 H2O <=> G00014 + 2 alpha-D-Mannose (R05984, EC 3.2.1.114). Catalysed by alpha-mannosidase II: man2a1 (137170776), man2a2 (137182830).
  (GlcNAc)3 (Man)3 (Asn)1 => (GlcNAc)4 (Man)3 (Asn)1. UDP-N-acetyl-D-glucosamine + G00014 <=> UDP + G00015 (R05985, EC 2.4.1.143). Catalysed by alpha-1,6-mannosyl-glycoprotein beta-1,2-N-acetylglucosaminyltransferase: mgat2 (137169009), si:ch73-91k6.2 (137169305).
  (GlcNAc)4 (Man)3 (Asn)1 => Core fucose. GDP-L-fucose + G00015 <=> GDP + Core fucose (R05988, EC 2.4.1.68). Catalysed by glycoprotein 6-alpha-L-fucosyltransferase: fut8b (137169100).
  Core fucose => (Gal)2 (GlcNAc)4 (LFuc)1 (Man)3 (Asn)1. 2 UDP-D-galactose + Core fucose <=> 2 UDP + G00017 (R05989, EC 2.4.1.38). Catalysed by beta-1,4-galactosyltransferase 1: b4galt1l (137188656); beta-1,4-galactosyltransferase 2: b4galt2 (137194364); beta-1,4-galactosyltransferase 3: b4galt3 (137184577), si:dkey-199f5.8 (137191025).
  (GlcNAc)3 (Man)3 (Asn)1 => (GlcNAc)3 (LFuc)1 (Man)3 (Asn)1. GDP-L-fucose + G00014 <=> GDP + G10770 (R09319, EC 2.4.1.68). Catalysed by glycoprotein 6-alpha-L-fucosyltransferase: fut8b.
  (Gal)1 (GlcNAc)3 (LFuc)1 (Man)3 (Asn)1 => (Gal)1 (GlcNAc)2 (LFuc)1 (Man)3 (Asn)1. G13057 + H2O <=> N-Acetyl-D-glucosamine + G13058 (R09323, EC 3.2.1.52). Catalysed by hexosaminidase: hexd (137171590).
  UDP-N-acetyl-D-glucosamine + N-Acetyl-D-glucosaminyldiphosphodolichol <=> UDP + N,N'-Chitobiosyldiphosphodolichol (R05970, EC 2.4.1.141). Catalysed by beta-1,4-N-acetylglucosaminyltransferase: alg13 (137180459), zgc:92907 (137189581); beta-1,4-N-acetylglucosaminyltransferase: alg14 (137173559).
  GDP-D-mannose + N,N'-Chitobiosyldiphosphodolichol <=> GDP + G00003 (R05972, EC 2.4.1.142). Catalysed by beta-1,4-mannosyltransferase: alg1 (137200868).
  GDP-D-mannose + G00003 <=> GDP + G00004 (R05973, EC 2.4.1.132). Catalysed by alpha-1,3/alpha-1,6-mannosyltransferase: alg2 (137191483).
  UDP-N-acetyl-D-glucosamine + G00015 <=> UDP + G00020 (R05987, EC 2.4.1.145). Catalysed by alpha-1,3-mannosylglycoprotein beta-1,4-N-acetylglucosaminyltransferase A/B: mgat4b (137188633), zgc:154054 (137188953), mgat4a (137192883).
  G00005 + GDP-D-mannose <=> G10526 + GDP (R06127, EC 2.4.1.131). Catalysed by alpha-1,2-mannosyltransferase: alg11 (137177308), 137193242.
  G10526 + GDP-D-mannose <=> G00006 + GDP (R06128, EC 2.4.1.131). Catalysed by alpha-1,2-mannosyltransferase: alg11, 137193242.
  GDP-D-mannose + G00004 <=> GDP + G00005 (R06238, EC 2.4.1.257). Catalysed by alpha-1,3/alpha-1,6-mannosyltransferase: alg2.
  Dolichyl phosphate D-mannose + G00006 <=> Dolichyl phosphate + G10595 (R06258, EC 2.4.1.258). Catalysed by alpha-1,3-mannosyltransferase: alg3 (137194120).
  Dolichyl phosphate D-mannose + G10596 <=> Dolichyl phosphate + G10597 (R06260, EC 2.4.1.260). Catalysed by alpha-1,6-mannosyltransferase: alg12 (137175979).

[Interactions and regulation (reference wiring, genes placed by orthology)]
  man1b1a/man1b1b is linked to man1a1/man1a2/137191070 [MAN1A_C] (relation type not given).
  man1a1/man1a2/137191070 [MAN1A_C] is linked to mgat1a/mgat1b (relation type not given).
  mgat1a/mgat1b is linked to man2a1/man2a2 (relation type not given).
  man2a1/man2a2 is linked to mgat2/si:ch73-91k6.2 (relation type not given).

[Other genes on the map]
  st3gal3a (137188363): N-acetyllactosaminide alpha-2,3-sialyltransferase (sialyltransferase 6) [K00781; EC 2.4.3.6]
  st3gal3b (137193971): N-acetyllactosaminide alpha-2,3-sialyltransferase (sialyltransferase 6) [K00781; EC 2.4.3.6]
  b4galnt3b (137182976): beta-1,4-N-acetylgalactosaminyltransferase 3 [K09656; EC 2.4.1.244]
  b4galnt4a (137182806): beta-1,4-N-acetylgalactosaminyltransferase 4 [K09657; EC 2.4.1.244]
  137183590: carbohydrate sulfotransferase 8-like isoform X1 [K09672; EC 2.8.2.-]
  137186447: carbohydrate sulfotransferase 8-like [K09672; EC 2.8.2.-]
  hexb (137171380): hexosaminidase [K12373; EC 3.2.1.52]
  hexa (137183086): hexosaminidase [K12373; EC 3.2.1.52]
  137183475: alpha-1,3-mannosylglycoprotein beta-1,4-N-acetylglucosaminyltransferase C [K13748; EC 2.4.1.201, 2.4.1.145]
  mgat4c (137183490): alpha-1,3-mannosylglycoprotein beta-1,4-N-acetylglucosaminyltransferase C [K13748; EC 2.4.1.201, 2.4.1.145]
  zgc:101663 (137183994): alpha-1,3-mannosylglycoprotein beta-1,4-N-acetylglucosaminyltransferase C [K13748; EC 2.4.1.201, 2.4.1.145]

[Modules complete in this genome]
  N-glycosylation by oligosaccharyltransferase (M00072)
